Lipids in Micromonospora rifamycinica DSM 44983
Subsystem of EMBL GEMs Micromonospora rifamycinica DSM 44983, a genome-scale metabolic model of Micromonospora rifamycinica DSM 44983. It holds 5 reactions and 5 genes.
The model file names no subsystems; reactions are grouped by the subsystem or pathway that their identifiers have in BiGG, VMH, KEGG or MetaCyc, so a group may be only a fragment of its pathway.

reaction | equation | compartment | EC | gene rule | PMID
Acetyl CoA C acyltransferase  decanoyl CoA | Acetyl-CoA + Decanoyl CoA <-> 3-Oxododecanoyl-CoA + CoA | cytosol | 2.3.1.16 | WP_067310323.1 | -
Acetyl CoA C acyltransferase  dodecanoyl CoA | Acetyl-CoA + Dodecanoyl CoA n C120CoA <-> 3-Oxotetradecanoyl-CoA + CoA | cytosol | - | WP_067310323.1 | -
Acyl CoA dehydrogenase  2 methylbutnoyl CoA | O2 + 2 2-Methylbutanoyl-CoA -> 2 H2O + 2 Trans-2-Methylbut-2-enoyl-CoA | cytosol | 1.3.99.2 | WP_067300810.1 or WP_067302144.1 | -
Acyl CoA dehydrogenase  decanoyl CoA | NAD+ + Decanoyl CoA <-> Trans-Dec-2-enoyl-CoA + H+ + NADH | cytosol | 1.1.1, 1.3.99.3 | WP_089003849.1 or WP_089004043.1 | -
Acyl CoA dehydrogenase  dodecanoyl CoA | NAD+ + Dodecanoyl CoA n C120CoA <-> H+ + NADH + Trans Dodec 2 enoyl CoA | cytosol | - | WP_089003849.1 or WP_089004043.1 | -